Bacterial secretion system - Barnesiella viscericola
KEGG pathway bvs03070
Organism: Barnesiella viscericola (Prokaryotes > Bacteria > Bacteroidota > Barnesiella)
The steps and any description are KEGG's general ones. This genome's genes are matched to them by orthology.
Only part of this genome's gene assignments is listed here.
Class: Environmental Information Processing > Membrane transport

Gram-negative bacteria secrete a wide range of proteins whose functions include biogenesis of organelles, such as pilli and flagella, nutrient acquisition, virulence, and efflux of drugs and other toxins. Six distinct secretion systems have been shown to mediate protein export through the inner and outer membranes of Gram-negative bacteria. These pathways are highly conserved throughout the Gram-negative bacterial species. In Gram-positive bacteria, secreted proteins are commonly translocated across the single membrane by the Sec pathway or the two-arginine (Tat) pathway.

Genes
secA (BARVI_08650): preprotein translocase subunit SecA [K03070; EC 7.4.2.8]
BARVI_11065: preprotein translocase subunit SecE [K03073]
BARVI_04880: preprotein translocase subunit SecG [K03075]
BARVI_08370: preprotein translocase subunit SecY [K03076]
BARVI_12660: signal recognition particle [K03106; EC 3.6.5.4]
BARVI_12755: cell division protein FtsY [K03110]
BARVI_13065: preprotein translocase subunit YajC [K03210]
BARVI_03515: insertase [K03217]
BARVI_08000: preprotein translocase subunit SecD [K12257]
BARVI_10030: hypothetical protein [K12340]
BARVI_10895: transporter [K12340]
BARVI_11500: transporter [K12340]
BARVI_11615: alkaline protease [K12340]
BARVI_12990: transporter [K12340]
